Serotonin biosynthesis in Cyprinodon variegatus

Class: Aromatic compound metabolism. Proteins placed by automatic annotation (unreviewed entries).

Sub-pathway: serotonin from L-tryptophan
Step 1 of 2: tryptophan 5-monooxygenase (EC 1.14.16.4). Genes: ENSCVAG00000005576.1 (A0A3Q2DS34)
  (6R)-L-erythro-5,6,7,8-tetrahydrobiopterin + L-tryptophan + O2 = 5-hydroxy-L-tryptophan + (4aS,6R)-4a-hydroxy-L-erythro-5,6,7,8-tetrahydrobiopterin [RHEA:16709]
